Galactose metabolism in Flagellimonas nanhaiensis

Class: Carbohydrate metabolism. Proteins placed by automatic annotation (unreviewed entries).

Member: UDP-glucose--hexose-1-phosphate uridylyltransferase (EC 2.7.7.12). Genes: DX873_07810 (A0A371JP44)
  alpha-D-galactose 1-phosphate + UDP-alpha-D-glucose = alpha-D-glucose 1-phosphate + UDP-alpha-D-galactose [RHEA:13989]
Member: UDP-glucose 4-epimerase (EC 5.1.3.2). Genes: galE (DX873_13420, A0A371JN61)
  UDP-alpha-D-glucose = UDP-alpha-D-galactose [RHEA:22168]
